Organism: Ostreococcus lucimarinus
Source: MapMan bin assignment (Mercator4 X4, Ensembl Plants 39)

Genes assigned to this bin (1):
- OSTLU_18580 (predicted protein)

MapMan bin: Protein degradation > peptidase families > metallopeptidase activities > carboxypeptidase activities > M28 carboxypeptidase
Identifier: 19.5.5.7.3
Parent bin: Protein degradation > peptidase families > metallopeptidase activities > carboxypeptidase activities
